Clusters of the STRING functional association network
Organism: Pan troglodytes

L-cystine transport, and D-serine transport: ALKBH2, SLC7A9, SLC7A10, SLC3A1, SLC7A13
Mixed, incl. Protein folding in endoplasmic reticulum, and Calnexin/calreticulin cycle: ANKRD45, GANAB, HYOU1, ERP27, ERP29, UGGT2, TMX1, LOC101056957, PDILT, P4HB, PRKCSH, CALR3, UGGT1, EDEM2, EDEM1, CANX, AGR2, PDIA4, TXNDC5, ERO1B, TXNDC11, DNAJB11, ENSPTRP00000064369, PDIA5, EDEM3, ERO1A, PDIA6, HSP90B1, PDIA2, AGR3, SIL1, PDIA4-2, LOC107971755, CLGN, DNAJC10, ENSPTRP00000089993, MTTP, PRDX4, ENSPTRP00000093731
Proline transport, and Tryptophan/tyrosine permease family: SLC6A15, SLC1A4, SLC38A11, SLC38A8, SLC38A6
Protein folding in endoplasmic reticulum, and Calnexin/calreticulin cycle: ANKRD45, GANAB, HYOU1, ERP29, UGGT2, LOC101056957, P4HB, PRKCSH, CALR3, UGGT1, EDEM2, EDEM1, CANX, PDIA4, TXNDC5, ERO1B, TXNDC11, DNAJB11, ENSPTRP00000064369, EDEM3, ERO1A, PDIA6, HSP90B1, PDIA2, SIL1, PDIA4-2, LOC107971755, CLGN, DNAJC10, ENSPTRP00000089993, MTTP, PRDX4, ENSPTRP00000093731
Sodium:dicarboxylate symporter activity, and L-proline transmembrane transporter activity: SLC15A5, SLC13A5, SLC13A2, SLC13A3, SLC36A2, SLC5A10, SLC6A20
Mixed, incl. Protein folding in endoplasmic reticulum, and Glucosidase II complex: ANKRD45, GANAB, HYOU1, ERP29, UGGT2, P4HB, PRKCSH, CALR3, UGGT1, CANX, PDIA4, TXNDC5, ERO1B, DNAJB11, ENSPTRP00000064369, ERO1A, PDIA6, HSP90B1, SIL1, PDIA4-2, LOC107971755, CLGN, DNAJC10, ENSPTRP00000089993, PRDX4, ENSPTRP00000093731
Mixed, incl. Protein folding in endoplasmic reticulum, and Calreticulin family: ANKRD45, HYOU1, ERP29, P4HB, CALR3, CANX, PDIA4, TXNDC5, ERO1B, DNAJB11, ENSPTRP00000064369, ERO1A, PDIA6, HSP90B1, SIL1, PDIA4-2, LOC107971755, CLGN, DNAJC10, ENSPTRP00000089993, PRDX4
Mixed, incl. Proton-coupled monocarboxylate transport, and Thyroid hormone transmembrane transporter activity: SLC16A1, SLC16A6, SLC16A5, SLC16A3, BSG, SLCO4A1, SLC16A8, EMB, SLC17A5, SLC16A10, SLC7A3, CDX4, SLC16A2, CHIC1, SLC16A7, ENSPTRP00000063552, SLC25A48
Proton-coupled monocarboxylate transport, and Sialic acid transport: SLC16A1, SLC16A6, SLC16A5, SLC16A3, BSG, SLC16A8, EMB, SLC17A5, SLC16A7, SLC25A48
Proton-coupled monocarboxylate transport: SLC16A1, SLC16A3, BSG, EMB, SLC16A7
Protein folding in endoplasmic reticulum, and Calreticulin family: ANKRD45, CALR3, CANX, DNAJB11, ENSPTRP00000064369, PDIA6, HSP90B1, PDIA4-2, CLGN, DNAJC10, ENSPTRP00000089993
Mixed, incl. Thyroid-stimulating hormone secretion, and Cysteine-rich hydrophobic domain-containing protein 1/2: SLCO4A1, SLC16A10, SLC7A3, CDX4, SLC16A2, CHIC1, ENSPTRP00000063552
Mixed, incl. TLV/ENV coat polyprotein, and Sodium:phosphate symporter activity: ZNF92, SLC20A1, TPBG, MFSD2A, ZNF675, APCDD1, ERVFRD-1, SLC19A3, ERVMER34-1, ZNF681, ERVV-1, TRABD2A, ZNF273, SLC6A17, SLC6A6, SLC39A10, ZNF107, ZNF92-2, ZNF273-2
Mixed, incl. Sodium:phosphate symporter activity, and APCDD1 domain: SLC20A1, TPBG, MFSD2A, APCDD1, ERVFRD-1, SLC19A3, TRABD2A, SLC6A17, SLC6A6, SLC39A10
Mixed, incl. Phosphate transport, and Positive regulation of protein tyrosine phosphatase activity: SLC20A1, SLC19A3, SLC6A17, SLC6A6, SLC39A10
Mixed, incl. Calreticulin family, and Tapasin-ERp57 complex: CALR3, CANX, ENSPTRP00000064369, PDIA6, HSP90B1, PDIA4-2
TLV/ENV coat polyprotein, and KRAB domain superfamily: ERVMER34-1, ZNF681, ERVV-1, ZNF273, ZNF92-2
Mixed, incl. Tetracycline resistance protein TetA/multidrug resistance protein MdtG, and MFS/sugar transport protein: MFSD4A, MFSD13A, OR4C6, MFSD5, MFSD2B, MFSD6, NKAIN3, MFSD3, MFSD14B, MFSD1, MFSD10, MFSD11, CTF2, GPR33, MFSD12, SMIM34A, CPTP, MFSD14C, UNC93A, SPNS1, MFSD14A, MFSD9, SERINC5, LMF2, OR2F1
Mixed, incl. Tetracycline resistance protein TetA/multidrug resistance protein MdtG, and Ion channel regulatory protein, UNC-93: MFSD4A, MFSD13A, MFSD5, MFSD2B, MFSD6, NKAIN3, MFSD3, MFSD14B, MFSD10, MFSD11, CTF2, GPR33, MFSD12, UNC93A, SPNS1, MFSD14A, MFSD9, SERINC5
Mixed, incl. Tetracycline resistance protein TetA/multidrug resistance protein MdtG, and MFS/sugar transport protein: MFSD4A, MFSD13A, MFSD5, MFSD2B, MFSD6, MFSD3, MFSD14B, MFSD10, MFSD11, SPNS1, MFSD14A, MFSD9, SERINC5
Mixed, incl. Tetracycline resistance protein TetA/multidrug resistance protein MdtG, and Acetyl-coenzyme A transporter 1-like: MFSD13A, MFSD5, MFSD6, MFSD3, MFSD11, MFSD14A, MFSD9
Mixed, incl. Zinc ion homeostasis, and Zinc ion transport: ECM1, OR52E8, ROBO3, KRT4, SLC39A9, SLC30A4, MT4, MT3, MT1F, LOC467981, MT1A, MT1X, KRT13, SLC39A11, SLC39A3, CEACAM1, SLC15A2, TMEM33, MT2A, SLC39A7, KCNV2, MTF1, HS3ST3B1, DMBT1, SLC39A8, CLEC17A, SLC30A5, S100Z, SLC39A12, SLC30A2, MT1E, ZSWIM8, BEND4, DAP, MT1H-2, ENSPTRP00000061305, SLC39A14, MT1M, NELL2, ENSPTRP00000067501, SLC39A13, SCRT2, ZNF823, LOC101058101, ENSPTRP00000074383, SLC30A7, ENSPTRP00000077750, MT1L, CALU, MT1HL1, ZBTB44, SLC30A6, SLC30A9
Zinc ion homeostasis, and Zinc ion transport: ECM1, ROBO3, KRT4, SLC39A9, SLC30A4, MT4, MT3, MT1F, LOC467981, MT1A, MT1X, KRT13, SLC39A11, SLC39A3, CEACAM1, SLC15A2, MT2A, SLC39A7, KCNV2, MTF1, SLC39A8, CLEC17A, SLC30A5, S100Z, SLC39A12, SLC30A2, MT1E, ZSWIM8, MT1H-2, ENSPTRP00000061305, SLC39A14, MT1M, NELL2, ENSPTRP00000067501, SLC39A13, ZNF823, LOC101058101, ENSPTRP00000074383, SLC30A7, ENSPTRP00000077750, MT1L, CALU, MT1HL1, ZBTB44, SLC30A6
Mixed, incl. Zinc ion transmembrane transporter activity, and Regulation of commissural axon pathfinding by SLIT and ROBO: ECM1, ROBO3, SLC39A9, SLC30A4, SLC39A11, SLC39A3, CEACAM1, SLC15A2, SLC39A7, KCNV2, SLC39A8, CLEC17A, SLC30A5, S100Z, SLC39A12, SLC30A2, ZSWIM8, SLC39A14, NELL2, ENSPTRP00000067501, SLC39A13, ZNF823, SLC30A7, ENSPTRP00000077750, CALU, ZBTB44, SLC30A6
Zinc ion transmembrane transporter activity, and Oligopeptide transporter: ECM1, SLC39A9, SLC30A4, SLC39A11, SLC39A3, CEACAM1, SLC15A2, SLC39A7, SLC39A8, CLEC17A, SLC30A5, SLC39A12, SLC30A2, ZSWIM8, ENSPTRP00000067501, SLC39A13, ZNF823, SLC30A7, ENSPTRP00000077750, ZBTB44, SLC30A6
Zinc ion transmembrane transporter activity: SLC39A9, SLC30A4, SLC39A11, SLC39A3, SLC39A7, SLC30A5, SLC39A12, SLC30A2, SLC30A7, ENSPTRP00000077750, SLC30A6
Zinc transporter Msc2-like, and Zinc/iron permease: SLC39A9, SLC39A11, SLC39A7, SLC30A5, SLC30A7, SLC30A6
Mixed, incl. Oligopeptide transporter, and Serum albumin-like: ECM1, SLC15A2, CLEC17A, ZSWIM8, SLC39A13
Mixed, incl. BTB/POZ domain, and Regulation of commissural axon pathfinding by SLIT and ROBO: ROBO3, KCNV2, S100Z, SLC39A14, NELL2, CALU
Metallothionein, and Response to metal ions: KRT4, MT4, MT3, MT1F, LOC467981, MT1A, MT1X, KRT13, MT2A, MTF1, MT1E, MT1H-2, MT1M, LOC101058101, ENSPTRP00000074383, MT1L, MT1HL1
Metallothionein, vertebrate, metal binding site: MT4, MT1F, MT1X, MT2A, MTF1, MT1E, MT1H-2, MT1M, MT1L, MT1HL1
Metallothionein, vertebrate, metal binding site: MT1F, MT1X, MT2A, MT1H-2, MT1M
Mixed, incl. Zymogen binding, and XPA domain superfamily: OR52E8, TMEM33, HS3ST3B1, DMBT1, BEND4, DAP, SCRT2, SLC30A9
Mixed, incl. Magnesium ion transmembrane transport, and Nucleotide-sugar transmembrane transport: TTLL7, SLC35F3, CNNM1, CNNM2, SLC35C1, SLC41A2, SLC39A2, SLC35B1, FAM117A, NR2C2AP, CNNM3, NIPAL1, SLC35B3, SLC35D2, SLC35E1, SLC41A3, SLC35E3, SLC35B4, SLC35A1, SLC35G2, SLC35G6, SLCO3A1, NIPA1, SLC35C2, SLC35E2B, PTP4A2, TMEM144, PLEKHB1, ENSPTRP00000070998, NIPAL3, ENSPTRP00000072413, MRS2, PTP4A1, SLC30A1, SLC35D1, NIPA2, CK820_G0000792, SLC41A1-2
Mixed, incl. Nucleotide-sugar transmembrane transport, and UAA transporter family: SLC35F3, SLC35C1, SLC39A2, SLC35B1, FAM117A, NR2C2AP, NIPAL1, SLC35B3, SLC35D2, SLC35E1, SLC35E3, SLC35B4, SLC35A1, SLC35G2, SLC35G6, SLC35C2, SLC35E2B, TMEM144, ENSPTRP00000072413, SLC30A1, SLC35D1, CK820_G0000792
Mixed, incl. Triose-phosphate Transporter family, and EamA domain: SLC35F3, SLC35C1, SLC39A2, NIPAL1, SLC35B3, SLC35E3, SLC35G2, SLC35C2, TMEM144, ENSPTRP00000072413, SLC30A1
Mixed, incl. UAA transporter family, and Detoxification of zinc ion: SLC39A2, SLC35B3, SLC35C2, TMEM144, SLC30A1
Mixed, incl. UDP-N-acetylglucosamine transmembrane transport, and UAA transporter family: NR2C2AP, SLC35D2, SLC35E1, SLC35B4, SLC35E2B, CK820_G0000792
Magnesium ion transmembrane transport, and Prenylated protein tyrosine phosphatase activity: TTLL7, CNNM1, CNNM2, SLC41A2, CNNM3, SLC41A3, SLCO3A1, NIPA1, PTP4A2, PLEKHB1, ENSPTRP00000070998, NIPAL3, MRS2, PTP4A1, NIPA2, SLC41A1-2
CNNM, transmembrane domain, and Magnesium transporter NIPA: CNNM1, CNNM2, SLC41A2, CNNM3, NIPA1, PTP4A2, ENSPTRP00000070998, NIPAL3, PTP4A1, NIPA2
